MapMan bin: Chromatin organisation > chromatin structure > DNA bridging
Species: Setaria viridis
Database: MapMan bin assignment (PLAZA 5.0)
Identifier: 12.1.2
Parent bin: Chromatin organisation > chromatin structure
Child terms with annotated genes: Chromatin organisation > chromatin structure > DNA bridging > linker histone (H1) (4)

Chromatin organisation > chromatin structure > DNA bridging > linker histone (H1) (4):
- LOC117862422 (histone H1)
- LOC117846571 (uncharacterized LOC117846571)
- LOC117851346 (uncharacterized LOC117851346)
- LOC117840450 (uncharacterized LOC117840450)
